Lipoprotein biosynthesis (N-acyl transfer) in Isoptericola variabilis 225

Class: Protein modification. Proteins placed by automatic annotation (unreviewed entries).

Member: apolipoprotein N-acyltransferase (EC 2.3.1.269). Genes: lnt (Isova_1550, F6FUW4)
  N-terminal S-1,2-diacyl-sn-glyceryl-L-cysteinyl-[lipoprotein] + a glycerophospholipid = N-acyl-S-1,2-diacyl-sn-glyceryl-L-cysteinyl-[lipoprotein] + a 2-acyl-sn-glycero-3-phospholipid + H(+) [RHEA:48228]
